Organism: Pedococcus cremeus. Proteins placed by automatic annotation (unreviewed entries).

Sub-pathway: L-tryptophan from chorismate
Step 1 of 5: anthranilate synthase (EC 4.1.3.27). Genes: trpE (SAMN05216199_3351, A0A1H9X1X0)
  chorismate + L-glutamine = anthranilate + pyruvate + L-glutamate + H(+) [RHEA:21732]
Step 2 of 5: anthranilate phosphoribosyltransferase (EC 2.4.2.18). Genes: trpD (SAMN05216199_1413, A0A1H9T3D6)
  N-(5-phospho-beta-D-ribosyl)anthranilate + diphosphate = 5-phospho-alpha-D-ribose 1-diphosphate + anthranilate [RHEA:11768]
Step 4 of 5: indole-3-glycerol-phosphate synthase (EC 4.1.1.48). Genes: trpC (SAMN05216199_3347, A0A1H9X1Q2)
  1-(2-carboxyphenylamino)-1-deoxy-D-ribulose 5-phosphate + H(+) = (1S,2R)-1-C-(indol-3-yl)glycerol 3-phosphate + CO2 + H2O [RHEA:23476]
Step 5 of 5: tryptophan synthase (EC 4.2.1.20). Genes: trpB (SAMN05216199_3346, A0A1H9X1P2), trpA (SAMN05216199_3345, A0A1H9X1Q8)
  (1S,2R)-1-C-(indol-3-yl)glycerol 3-phosphate + L-serine = D-glyceraldehyde 3-phosphate + L-tryptophan + H2O [RHEA:10532]

Pathway: L-tryptophan biosynthesis (amino-acid biosynthesis) in Pedococcus cremeus.
